Organism: Setaria italica
Source: MapMan bin assignment (PLAZA 5.0)

Genes assigned to this bin (1):
- Seita.1G134500

MapMan bin: Coenzyme metabolism > iron-sulfur cluster assembly machinery > plastidial SUF system > assembly phase > SUF-SE sulfur transfer complex > cysteine desulfurase component NFS2
Identifier: 7.11.1.1.2.1
Parent bin: Coenzyme metabolism > iron-sulfur cluster assembly machinery > plastidial SUF system > assembly phase > SUF-SE sulfur transfer complex
